Cell cycle organisation > mitosis and meiosis > meiotic recombination > meiotic crossover > class I interference-sensitive crossover pathway > accessory protein (SPO22/ZIP4)
Solanum lycopersicum, MapMan bin assignment (PLAZA 5.0)

Identifier: 13.3.5.5.1.5
Parent bin: Cell cycle organisation > mitosis and meiosis > meiotic recombination > meiotic crossover > class I interference-sensitive crossover pathway

Genes assigned to this bin (1):
- LOC101261853 (TPR repeat-containing protein ZIP4)
